Organism: Setaria viridis
Source: MapMan bin assignment (PLAZA 5.0)

ATP-dependent helicase (1):
- LOC117838174 (DEAD-box ATP-dependent RNA helicase 38)

LOS4 helicase-regulatory factor (1):
- LOC117860145 (mRNA export factor GLE1)

Regulatory factor (1):
LOC117843805

MapMan bin: RNA processing > messenger ribonucleoparticle (mRNP) export > mRNP remodeling
Identifier: 16.10.3
Parent bin: RNA processing > messenger ribonucleoparticle (mRNP) export
Child terms with annotated genes: RNA processing > messenger ribonucleoparticle (mRNP) export > mRNP remodeling > ATP-dependent helicase (DBP5/LOS4) (1); RNA processing > messenger ribonucleoparticle (mRNP) export > mRNP remodeling > LOS4 helicase-regulatory factor (GLE1) (1); RNA processing > messenger ribonucleoparticle (mRNP) export > mRNP remodeling > regulatory factor (LNO1) (1)
